EMBL GEMs Demequina sediminicola NBRC 105855, a genome-scale metabolic model of Demequina sediminicola NBRC 105855: subsystems with one or two reactions
The model file names no subsystems; reactions are grouped by the subsystem or pathway that their identifiers have in BiGG, VMH, KEGG or MetaCyc, so a group may be only a fragment of its pathway.

1. HPA permease
   H+ [periplasm] + 3 Hydroxyphenylacetic acid [periplasm] → H+ [cytosol] + 3 Hydroxyphenylacetic acid [cytosol]
   Genes: WP_062069240.1
2. HPA monooxygenase, EC 1.14.14.9
   H+ + NADH + O2 + 3 Hydroxyphenylacetic acid → H2O + NAD+ + 3-4-Dihydroxyphenylacetate  (cytosol)
   Genes: WP_062071104.1 and WP_062071926.1
Subsystem: Aromatic Acid Breakdown

1. 4 carboxy 2 hydroxymuconate 6 semialdehyde dehydrogenase, EC 1.2.1.60
   H2O + NAD+ + 2-Hydroxy-5-carboxymethylmuconate-Semialdehyde → 2 H+ + NADH + 5-Carboxymethyl-2-hydroxymuconate  (cytosol)
2. 2-hydroxyhepta-2,4-diene-1,7-dioate isomerase
   2-Hydroxyhepta-2-4-dienedioate ⇌ 2-Oxohept-3-ene-1,7-dioate  (cytosol)
   Genes: WP_062072597.1
Subsystem: Tyrosine metabolism

1. Phosphoacetylglucosamine mutase, EC 5.4.2.3
   N-Acetyl-D-glucosamine 6-phosphate ⇌ N-Acetyl-D-glucosamine 1-phosphate  (cytosol)
   Genes: WP_062069901.1
Subsystem: Aminosugars metabolism

1. Acetyl-CoA synthase (propionate), EC 6.2.1.17
   ATP + CoA + Propionate (n-C3:0) → AMP + Propanoyl-CoA + Diphosphate  (cytosol)
   Genes: WP_062071198.1
Subsystem: Propanoate metabolism

1. Adenylate kinase (d form)
   DAMP + DATP ⇌ 2 DADP  (cytosol)
   Genes: WP_062069923.1
2. Sulfate adenylyltransferase, EC 2.7.7.4
   ATP + H+ + Sulfate → Adenosine 5'-phosphosulfate + Diphosphate  (cytosol)
   Genes: WP_062070050.1 and WP_062070052.1
Subsystem: Nucleotides

1. Phosphoribosylaminoimidazole carboxylase, EC 4.1.1.21
   5-amino-1-(5-phospho-D-ribosyl)imidazole + CO2 ⇌ 5-amino-1-(5-phospho-D-ribosyl)imidazole-4-carboxylate + H+  (cytosol)
   Genes: (WP_062069689.1 and WP_062070972.1) or (WP_062069689.1 and WP_062071647.1)
Subsystem: IMP Biosynthesis

1. Methylglyoxal synthase, EC 4.2.3.3
   Dihydroxyacetone phosphate → Methylglyoxal + Phosphate  (cytosol)
   Genes: WP_062073282.1 or WP_082093337.1 (can also be spontaneous)
2. Aldose reductase (methylglyoxal), EC 1.1.1.-
   H+ + Methylglyoxal + NADPH → Acetol + NADP+  (cytosol)
   Genes: WP_062070332.1 or WP_062071111.1 or WP_062071909.1
Subsystem: Methylglyoxal Metabolism

1. Benzoylsuccinyl-CoA thiolase
   CoA + 4 H+ + O-Succinylbenzoyl-CoA ⇌ Succinyl-CoA + Benzoyl-CoA  (cytosol)
2. Succinyl:benzoate CoA transferase
   4 H+ + Succinyl-CoA + Benzoate ⇌ Succinate + Benzoyl-CoA  (cytosol)
Subsystem: Aromatic Compound degradation

1. R R  butanediol dehydrogenase, EC 1.1.1.4
   NAD+ + R R 2 3 Butanediol ⇌ H+ + NADH + R Acetoin  (cytosol)
   Genes: WP_062069484.1
2. HCO3 equilibration reaction, EC 4.2.1.1
   CO2 + H2O ⇌ H+ + Bicarbonate  (cytosol)
   Genes: WP_062070921.1 (can also be spontaneous)
Subsystem: Butanoate metabolism

1. Cellobiose phosphorylase, EC 2.4.1.20
   Phosphate + Cellobiose ⇌ D-Glucose 1-phosphate + D-Glucose  (cytosol)
   Genes: WP_062070198.1
Subsystem: Cellulose Metabolism

1. Menauinol oxidase  72 protons
   4 H+ [cytosol] + 0.5 O2 [cytosol] + Menaquinol 7 [cytosol] → H2O [cytosol] + 4 H+ [extracellular space] + Menaquinone 7 [cytosol]
2. NADH dehydrogenase  Menaquinone 7  no proton
   H+ + NADH + Menaquinone 7 → NAD+ + Menaquinol 7  (cytosol)
   Genes: WP_062069681.1
Subsystem: Membrane bioenergetics

1. Dihydroneopterin aldolase
   Dihydroneopterin → Glycolaldehyde + 2 Amino 4 hydroxy 6 hydroxymethyl 7 8 dihydropteridine  (cytosol)
Subsystem: Folate biosynthesis

1. DHORD3, EC 1.3.3.1
   (S)-Dihydroorotate + Menaquinone 6 ⇌ Orotate + Menaquinol 6  (cytosol)
   Genes: WP_062073472.1
Subsystem: UTP/CTP de novo Synthesis

1. GTP cyclohydrolase II
   GTP + 3 H2O → Formate + 2 H+ + Diphosphate + 2 5 Diamino 6 hydroxy 4 5 phosphoribosylamino pyrimidine  (cytosol)
   Genes: WP_062073130.1
2. Diaminohydroxyphosphoribosylaminopyrimidine deaminase
   H+ + H2O + 2 5 Diamino 6 hydroxy 4 5 phosphoribosylamino pyrimidine → 5-Amino-6-(5'-phosphoribosylamino)uracil + Ammonium  (cytosol)
   Genes: WP_062073126.1
Subsystem: Riboflavin metabolism

1. Fatty acid  CoA ligase  hexadecanoate, EC 6.2.1.3
   ATP + CoA + Hexadecanoate (n-C16:0) → AMP + Palmitoyl-CoA (n-C16:0CoA) + Diphosphate  (cytosol)
   Genes: WP_062072475.1
Subsystem: Fatty acid activation

1. Fatty acid biosynthesis (n-C12:0)
   Decanoyl-ACP (n-C10:0ACP) + 3 H+ + Malonyl-[acyl-carrier protein] + 2 NADPH → Acyl carrier protein + CO2 + Dodecanoyl-ACP (n-C12:0ACP) + H2O + 2 NADP+  (cytosol)
Subsystem: Fatty acid synthesis

1. Glycerol-3-phosphate dehydrogenase (FAD), EC 1.1.99.5
   FAD + Glycerol 3-phosphate → Dihydroxyacetone phosphate + FADH2  (cytosol)
   Genes: WP_062070551.1
2. Inositol 2-dehydrogenase, EC 1.1.1.18
   Myo-Inositol + NAD+ → H+ + NADH + 2-Inosose  (cytosol)
   Genes: WP_062071033.1 or WP_062072006.1
Subsystem: Central Metabolism

1. Glycine-cleavage complex, EC 1.4.4.2
   Glycine + H+ + Lipoylprotein → CO2 + S Aminomethyldihydrolipoylprotein  (cytosol)
   Genes: WP_062070647.1
Subsystem: Glycine, serine and threonine metabolism

1. Glycine cleavage complex, EC 2.1.2.10
   5,6,7,8-Tetrahydrofolate + S Aminomethyldihydrolipoylprotein → 5,10-Methylenetetrahydrofolate + Ammonium + Dihydrolipolprotein  (cytosol)
   Genes: WP_062070667.1 or (WP_062070667.1 and WP_082093333.1)
Subsystem: One carbon pool by folate

1. Glucan hydrolysis by beta-1,4- and beta-1,3 glucosidase
   3 H2O + Beta-1,3/1,4-glucan (Barley, n=4, Glc beta1->3,4 Glc) → 4 D-Glucose  (cytosol)
   Genes: WP_082093452.1 or WP_082093486.1
2. Glucan hydrolysis by beta-1,4- and beta-1,3 glucosidase
   5 H2O + Beta-1,3/1,4-glucan (Barley, n=6, Glc beta1->3,4 Glc) → 6 D-Glucose  (cytosol)
   Genes: WP_082093452.1 or WP_082093486.1
Subsystem: Glucan Metabolism

1. 4-aminobutyrate/glutamate antiport
   4-Aminobutanoate [cytosol] + L-Glutamate [extracellular space] ⇌ L-Glutamate [cytosol] + 4-Aminobutanoate [extracellular space]
Subsystem: Putative Transporters

1. Glyoxalate carboligase, EC 4.1.1.47
   2 Glyoxylate + H+ → 2-Hydroxy-3-oxopropanoate + CO2  (cytosol)
2. Glycerate kinase, EC 2.7.1.31
   ATP + (R)-Glycerate → 3-Phospho-D-glycerate + ADP + H+  (cytosol)
   Genes: WP_062069743.1
Subsystem: Glyoxylate Metabolism

1. GLYCL 2, EC 2.1.2.10
   CO2 + 5,10-Methylenetetrahydrofolate + NADH + Ammonium → Glycine + NAD+ + 5,6,7,8-Tetrahydrofolate  (cytosol)
   Genes: WP_062070667.1
2. Nitrite Reductase (Ubiquinole-8, periplasm)
   3 Ubiquinol-8 [cytosol] + 2 H+ [periplasm] + Nitrite [periplasm] → 3 Ubiquinone-8 [cytosol] + 2 H2O [periplasm] + Ammonium [periplasm]
Subsystem: Nitrogen metabolism

1. Glycolate oxidase, EC 1.1.3.15
   Glycolate + O2 → Glyoxylate + Hydrogen peroxide  (cytosol)
   Genes: WP_062071290.1
Subsystem: Glyoxylate and dicarboxylate metabolism

1. Glutathione peridoxase, EC 1.11.1.9
   2 Reduced glutathione + Hydrogen peroxide → Oxidized glutathione + 2 H2O  (cytosol)
   Genes: WP_062072307.1
Subsystem: Glutathione metabolism

1. HSDx, EC 1.1.1.3
   L-Homoserine + NAD+ ⇌ L-Aspartate 4-semialdehyde + H+ + NADH  (cytosol)
   Genes: WP_062071765.1
Subsystem: Glycine, serine, alanine, and threonine metabolism

1. Potassium transport out via proton antiport
   Potassium [cytosol] + H+ [extracellular space] → H+ [cytosol] + Potassium [extracellular space]
   Genes: WP_062070681.1
2. Nitrite transport, extracellular
   Nitrite [cytosol] → Nitrite [extracellular space]
   Genes: WP_062072268.1
Subsystem: Channel-type facilitator

1. Laminaribiase
   H2O + Laminaribiose → 2 D-Glucose  (cytosol)
   Genes: WP_082093452.1 or WP_082093486.1
Subsystem: Laminarine Metabolism

1. 2C-methyl-D-erythritol 2,4 cyclodiphosphate dehydratase
   2-C-methyl-D-erythritol 2,4-cyclodiphosphate + H+ + Ferredoxin (reduced form 4:2) → 1-hydroxy-2-methyl-2-(E)-butenyl 4-diphosphate + H2O + Ferredoxin (oxidized form 4:2)  (cytosol)
   Genes: WP_082093522.1
2. Phosphopantothenate-cysteine ligase, EC 6.3.2.5
   D-4'-Phosphopantothenate + CTP + L-Cysteine → N-((R)-4-Phosphopantothenoyl)-L-cysteine + CDP + H+ + Phosphate  (cytosol)
   Genes: WP_062073114.1
Subsystem: Vitamins and Cofactor Biosynthesis

1. Myo Inositol 1 phosphate synthase, EC 5.5.1.4
   D-Glucose 6-phosphate → 1D-myo-Inositol 1-phosphate  (cytosol)
   Genes: WP_062070470.1
Subsystem: Inositol phosphate metabolism

1. MOTS
   Maltoheptaose → Maltooligosyltrehalose  (cytosol)
   Genes: WP_062073582.1
2. MOTH
   H2O + Maltooligosyltrehalose → Maltopentaose + Trehalose  (cytosol)
   Genes: WP_062073580.1
Subsystem: Sugar Metabolism

1. NAD:FAD oxidoreductase
   FADH2 + 2 NAD+ + Ferredoxin (reduced form 4:2) ⇌ FAD + 2 NADH + Ferredoxin (oxidized form 4:2)  (cytosol)
   Genes: WP_062071880.1 and WP_062071883.1
Subsystem: Energy Metabolism

1. Nucleoside diphosphate kinase  ATPIDP, EC 2.7.4.6
   ATP + IDP → ADP + ITP  (cytosol)
   Genes: WP_062072938.1
Subsystem: Purine metabolism

1. Nucleoside-triphosphatase (ATP), EC 3.6.4.9
   ATP + H2O → ADP + H+ + Phosphate  (cytosol)
   Genes: WP_062070216.1 or WP_062071691.1 or WP_082093578.1
2. ATP maintenance requirement, EC 3.6.1.15, 3.6.1.3, 3.6.1.5
   ATP + H2O → ADP + H+ + Phosphate  (cytosol)
   Genes: none (spontaneous)
Subsystem: Biomass and maintenance functions

1. Pyruvate carboxylase, EC 6.4.1.1
   ATP + Bicarbonate + Pyruvate → ADP + H+ + Oxaloacetate + Phosphate  (cytosol)
   Genes: WP_062073166.1 or WP_062073554.1
Subsystem: TCA cycle

1. Polyphosphate kinase
   ATP + Diphosphate → ADP + Inorganic triphosphate  (cytosol)
   Genes: WP_062071161.1
Subsystem: Respiration

1. 4'-Phosphopantothenate:L-cysteine ligase, EC 6.3.2.5
   D-4'-Phosphopantothenate + ATP + L-Cysteine → N-((R)-4-Phosphopantothenoyl)-L-cysteine + AMP + H+ + Diphosphate  (cytosol)
   Genes: WP_062073114.1
Subsystem: CoA Biosynthesis

1. RBK Dr, EC 2.7.1.16, 2.7.1.47
   ATP + D-Ribulose → ADP + H+ + D-Ribulose 5-phosphate  (cytosol)
   Genes: WP_062072452.1
Subsystem: Pentose and glucuronate interconversions

1. L-rhamnose transport via proton symport
   H+ [extracellular space] + L-Rhamnose [extracellular space] → H+ [cytosol] + L-Rhamnose [cytosol]
2. D sorbitol dehydrogenase  D fructose producing, EC 1.1.1.15
   NAD+ + D-Sorbitol → D-Fructose + H+ + NADH  (cytosol)
   Genes: WP_062069484.1
Subsystem: Fructose and mannose metabolism

1. D sorbitol transport in via proton symport
   H+ [extracellular space] + D-Sorbitol [extracellular space] → H+ [cytosol] + D-Sorbitol [cytosol]
Subsystem: Secondary transporters

1. SHCHCS
   Isochorismate + Succinic semialdehyde → 2-Succinyl-6-hydroxy-2,4-cyclohexadiene-1-carboxylate + Pyruvate  (cytosol)
   Genes: WP_062070118.1
2. SHCHF2
   Fe2+ + Sirohydrochlorin 2 → 2 H+ + Siroheme  (cytosol)
   Genes: WP_062072260.1
Subsystem: Cofactor Metabolism

1. Succinyl-coA reductase (NADPH), EC 1.2.1.76
   H+ + NADPH + Succinyl-CoA ⇌ CoA + NADP+ + Succinic semialdehyde  (cytosol)
   Genes: WP_062071274.1
Subsystem: Oxidoreduction of electron transfer metabolites

1. Succinate:fumarate antiporter
   Succinate [cytosol] + Fumarate [extracellular space] ⇌ Fumarate [cytosol] + Succinate [extracellular space]
   Genes: WP_062072544.1
Subsystem: FUM transport

1. Thiosulfate Reductase, EC 2.8.1.3
   2 Reduced glutathione + Thiosulfate ⇌ Oxidized glutathione + Hydrogen sulfide + Sulfite  (cytosol)
2. Sulfite reductase (NADPH2), EC 1.8.1.2
   5 H+ + 3 NADPH + Sulfite → 3 H2O + Hydrogen sulfide + 3 NADP+  (cytosol)
Subsystem: Sulfur metabolism

1. Hydrogen peroxide reductase (thioredoxin), EC 1.11.1.16
   Hydrogen peroxide + Reduced thioredoxin → 2 H2O + Oxidized thioredoxin  (cytosol)
   Genes: WP_062069310.1 and WP_062070952.1
Subsystem: Cofactor and Prosthetic Group Metabolism

1. Thiaminase, EC 3.5.99.2
   H2O + Thiamin → 4-Amino-5-hydroxymethyl-2-methylpyrimidine + 4-Methyl-5-(2-hydroxyethyl)-thiazole + H+  (cytosol)
Subsystem: Thiamine metabolism

1. Tryptophan transaminase, EC 2.6.1.27
   2-Oxoglutarate + L-Tryptophan ⇌ L-Glutamate + Indolepyruvate  (cytosol)
   Genes: WP_062070487.1 or WP_082093545.1
Subsystem: Tryptophan metabolism

1. UDP-N-acetyl-D-glucosamine 2-epimerase (Hydrolysis), EC 5.1.3.7
   H2O + UDP-N-acetyl-D-glucosamine → N-Acetyl-D-mannosamine + H+ + UDP  (cytosol)
   Genes: WP_062070182.1
Subsystem: Aminosugar metabolism

1. Exo-xylosidase
   2 H2O + Xylotriose ⇌ 3 D-Xylose  (cytosol)
   Genes: WP_082093452.1 or WP_082093486.1
2. Exo-xylosidase
   H2O + Xylobiose ⇌ 2 D-Xylose  (cytosol)
   Genes: WP_082093452.1 or WP_082093486.1
Subsystem: Xylan Metabolism